Organism: Lotus japonicus
Source: MapMan bin assignment (PLAZA 5.0)

Genes assigned to this bin (1):
- Lj2g0000675

MapMan bin: RNA processing > organelle machinery > pre-mRNA splicing > plastidial RNA splicing > group-II intron splicing > RNA helicase (ISE2)
Identifier: 16.11.4.1.1.3
Parent bin: RNA processing > organelle machinery > pre-mRNA splicing > plastidial RNA splicing > group-II intron splicing
